Organism: Schrenkiella parvula
Source: MapMan bin assignment (PLAZA 5.0)

Genes assigned to this bin (1):
- Sp6g40140

MapMan bin: Protein homeostasis > ubiquitin-proteasome system > N-degron pathways > Arg/N-degron pathway > Arg/N-recognin activities > type-I-residues E3 ubiquitin ligase (PRT6)
Identifier: 19.2.1.2.2.1
Parent bin: Protein homeostasis > ubiquitin-proteasome system > N-degron pathways > Arg/N-degron pathway > Arg/N-recognin activities
